L-homocysteine biosynthesis in Parvularcula mediterranea

Class: Amino-acid biosynthesis. Proteins placed by automatic annotation (unreviewed entries).

Sub-pathway: L-homocysteine from S-adenosyl-L-homocysteine
Step 1 of 1: adenosylhomocysteinase (EC 3.13.2.1). Genes: ahcY (HK107_05725, A0A7Y3W4T9)
  S-adenosyl-L-homocysteine + H2O = L-homocysteine + adenosine [RHEA:21708]
